A KEGG organism pathway
Organism: Tachysurus vachellii (Eukaryotes > Animals > Fishes > Siluriformes)
Projected from a reference pathway through KEGG orthologs, so not all of it need apply to this organism.

## Reactions
- Sulfate <=> Adenylyl sulfate. ATP + Sulfate <=> Diphosphate + Adenylyl sulfate (R00529, EC 2.7.7.4). Catalysed by 3'-phosphoadenosine 5'-phosphosulfate synthase: papss2b (132839563), papss1 (132847607).
- Adenylyl sulfate => 3'-Phosphoadenylyl sulfate. ATP + Adenylyl sulfate <=> ADP + 3'-Phosphoadenylyl sulfate (R00509, EC 2.7.1.25). Catalysed by 3'-phosphoadenosine 5'-phosphosulfate synthase: papss2b, papss1.
- 3'-Phosphoadenylyl sulfate => Adenylyl sulfate. 3'-Phosphoadenylyl sulfate + H2O <=> Adenylyl sulfate + Orthophosphate (R00508, EC 3.1.3.7). Catalysed by 3'(2'), 5'-bisphosphate nucleotidase: bpnt1 (132843188); Golgi-resident PAP phosphatase: bpnt2 (132844285).
- Sulfite => Sulfate. Sulfite + Oxygen + H2O <=> Sulfate + Hydrogen peroxide (R00533, EC 1.8.3.1). Catalysed by sulfite oxidase: suox (132837749).
- Hydrogen sulfide => S-Sulfanylglutathione. Hydrogen sulfide + Glutathione + Quinone <=> S-Sulfanylglutathione + Hydroquinone (R11929, EC 1.8.5.8). Catalysed by eukaryotic sulfide quinone oxidoreductase: sqor (132856620).
- S-Sulfanylglutathione => Sulfite. S-Sulfanylglutathione + Oxygen + H2O <=> Glutathione + Sulfite (R08678, EC 1.13.11.18). Catalysed by sulfur dioxygenase: ethe1 (132840418).
- Methanethiol => Hydrogen sulfide. Methanethiol + Oxygen + H2O <=> Hydrogen sulfide + Formaldehyde + Hydrogen peroxide (R01851, EC 1.8.3.4). Catalysed by methanethiol oxidase: selenbp1 (132845630).
- Thiosulfate => Sulfite. Thiosulfate + Cyanide ion <=> Sulfite + Thiocyanate (R01931, EC 2.8.1.1). Catalysed by thiosulfate/3-mercaptopyruvate sulfurtransferase: mpst (132842546), 132844041.

The pathway described above: Sulfur metabolism - Tachysurus vachellii
KEGG pathway tvc00920
Class: Metabolism > Energy metabolism

Sulfur is an essential element for life and the metabolism of organic sulfur compounds plays an important role in the global sulfur cycle. Sulfur occurs in various oxidation states ranging from +6 in sulfate to -2 in sulfide (H2S). Sulfate reduction can occur in both an energy consuming assimilatory pathway and an energy producing dissimilatory pathway. The assimilatory pathway, which is found in a wide range of organisms, produces reduced sulfur compounds for the biosynthesis of S-containing amino acids and does not lead to direct excretion of sulfide. In the dissimilatory pathway, which is restricted to obligatory anaerobic bacterial and archaeal lineages, sulfate (or sulfur) is the terminal electron acceptor of the respiratory chain producing large quantities of inorganic sulfide. Both pathways start from the activation of sulfate by reaction with ATP to form adenylyl sulfate (APS). In the assimilatory pathway APS is converted to 3'-phosphoadenylyl sulfate (PAPS) and then reduced to sulfite, and sulfite is further reduced to sulfide by the assimilatory sulfite reductase. In the dissimilatory pathway APS is directly reduced to sulfite, and sulfite is further reduced to sulfide by the dissimilatory sulfite reductase. The capacity for oxidation of sulfur is quite widespread among bacteria and archaea, comprising phototrophs and chemolithoautotrophs. The SOX (sulfur-oxidation) system is a well-known sulfur oxidation pathway and is found in both photosynthetic and non-photosynthetic sulfur-oxidizing bacteria. Green sulfur bacteria and purple sulfur bacteria carry out anoxygenic photosynthesis with reduced sulfur compounds such as sulfide and elemental sulfur, as well as thiosulfate (in some species with the SOX system), as the electron donor for photoautotrophic growth. In some chemolithoautotrophic sulfur oxidizers (such as Thiobacillus denitrificans), it has been suggested that dissimilatory sulfur reduction enzymes operate in the reverse direction, forming a sulfur oxidation pathway from sulfite to APS and then to sulfate.
